# Peptidoglycan biosynthesis - Amycolatopsis thermalba
KEGG pathway athm00550
Organism: Amycolatopsis thermalba (Prokaryotes > Bacteria > Actinomycetota > Amycolatopsis)
The steps and any description are KEGG's general ones. This genome's genes are matched to them by orthology.
Only part of this genome's gene assignments is listed here.
Class: Metabolism > Glycan biosynthesis and metabolism

[Reactions]
- UDP-N-acetyl-alpha-D-glucosamine => UDP-N-acetyl-3-(1-carboxyvinyl)-D-glucosamine. Phosphoenolpyruvate + UDP-N-acetyl-alpha-D-glucosamine <=> UDP-N-acetyl-3-(1-carboxyvinyl)-D-glucosamine + Orthophosphate (R00660, EC 2.5.1.7). Catalysed by UDP-N-acetylglucosamine 1-carboxyvinyltransferase: murA (L1857_09460).
- UDP-N-acetyl-3-(1-carboxyvinyl)-D-glucosamine => UDP-N-acetylmuramate. UDP-N-acetylmuramate + NAD+ <=> UDP-N-acetyl-3-(1-carboxyvinyl)-D-glucosamine + NADH + H+ (R03191, EC 1.3.1.98). Catalysed by UDP-N-acetylmuramate dehydrogenase: L1857_04705.
- UDP-N-acetylmuramate => UDP-N-acetylmuramoyl-L-alanine. ATP + UDP-N-acetylmuramate + L-Alanine <=> ADP + Orthophosphate + UDP-N-acetylmuramoyl-L-alanine (R03193, EC 6.3.2.8). Catalysed by UDP-N-acetylmuramate--alanine ligase: murC (L1857_15420).
- UDP-N-acetylmuramoyl-L-alanine => UDP-N-acetylmuramoyl-L-alanyl-D-glutamate. ATP + UDP-N-acetylmuramoyl-L-alanine + D-Glutamate <=> ADP + Orthophosphate + UDP-N-acetylmuramoyl-L-alanyl-D-glutamate (R02783, EC 6.3.2.9). Catalysed by UDP-N-acetylmuramoylalanine--D-glutamate ligase: murD (L1857_15405).
- UDPMurNAc(oyl-L-Ala-D-gamma-Glu-L-Lys-D-Ala-D-Ala) + di-trans,poly-cis-Undecaprenyl phosphate => MurAc(oyl-L-Ala-D-gamma-Glu-L-Lys-D-Ala-D-Ala)-diphospho-undecaprenol. UDPMurNAc(oyl-L-Ala-D-gamma-Glu-L-Lys-D-Ala-D-Ala) + di-trans,poly-cis-Undecaprenyl phosphate <=> UMP + MurAc(oyl-L-Ala-D-gamma-Glu-L-Lys-D-Ala-D-Ala)-diphospho-undecaprenol (R05629, EC 2.7.8.13). Catalysed by phospho-N-acetylmuramoyl-pentapeptide-transferase: mraY (L1857_15400).
- UDP-N-acetylmuramoyl-L-alanyl-D-glutamyl-6-carboxy-L-lysyl-D-alanyl-D-alanine + di-trans,poly-cis-Undecaprenyl phosphate => Undecaprenyl-diphospho-N-acetylmuramoyl-L-alanyl-D-glutamyl-meso-2,6-diaminopimeloyl-D-alanyl-D-alanine. UDP-N-acetylmuramoyl-L-alanyl-D-glutamyl-6-carboxy-L-lysyl-D-alanyl-D-alanine + di-trans,poly-cis-Undecaprenyl phosphate <=> UMP + Undecaprenyl-diphospho-N-acetylmuramoyl-L-alanyl-D-glutamyl-meso-2,6-diaminopimeloyl-D-alanyl-D-alanine (R05630, EC 2.7.8.13). Catalysed by phospho-N-acetylmuramoyl-pentapeptide-transferase: mraY.
- UDP-N-acetyl-3-(1-carboxyvinyl)-D-glucosamine => UDP-N-acetylmuramate. UDP-N-acetylmuramate + NADP+ <=> UDP-N-acetyl-3-(1-carboxyvinyl)-D-glucosamine + NADPH + H+ (R03192, EC 1.3.1.98). Catalysed by UDP-N-acetylmuramate dehydrogenase: L1857_04705.
- trans,trans-Farnesyl diphosphate => di-trans,poly-cis-Undecaprenyl diphosphate. trans,trans-Farnesyl diphosphate + 8 Isopentenyl diphosphate <=> di-trans,poly-cis-Undecaprenyl diphosphate + 8 Diphosphate (R06447, EC 2.5.1.31). Catalysed by undecaprenyl diphosphate synthase: L1857_12110.
- di-trans,poly-cis-Undecaprenyl diphosphate => di-trans,poly-cis-Undecaprenyl phosphate. di-trans,poly-cis-Undecaprenyl diphosphate + H2O <=> di-trans,poly-cis-Undecaprenyl phosphate + Orthophosphate (R05627, EC 3.6.1.27). Catalysed by undecaprenyl-diphosphatase: L1857_08015.

[Other genes on the map]
- L1857_15385: penicillin-binding protein 2 [K03587; EC 3.4.16.4]
- L1857_02660: penicillin-binding protein 2 [K05364]
- dacB (L1857_35015): serine-type D-Ala-D-Ala carboxypeptidase/endopeptidase (penicillin-binding protein 4) [K07259; EC 3.4.16.4, 3.4.21.-]
